L-arabinose degradation via L-ribulose in Microbacterium azadirachtae

Class: Carbohydrate degradation. Proteins placed by automatic annotation (unreviewed entries).

Sub-pathway: D-xylulose 5-phosphate from L-arabinose (bacterial route)
Step 1 of 3: L-arabinose isomerase (EC 5.3.1.4). Genes: araA (RL72_02250, A0A0F0KM48), araA (RS86_00094, A0A0F0M0G4)
  beta-L-arabinopyranose = L-ribulose [RHEA:14821]
